AGORA2 Bacillus subtilis subsp subtilis str RO NN 1: Ascorbate and aldarate metabolism
Organism: Bacillus subtilis subsp subtilis str RO NN 1
4 reactions and 3 genes.

reaction | equation | compartment | EC | gene rule | PMID
galactarate dehydratase | D-Galactarate -> 5-Dehydro-4-deoxy-D-glucarate + H2O | cytosol | 4.2.1.42 | I33_RS01425 | -
5-Dehydro-4-deoxy-D-glucarate hydro-lyase (decarboxylating), irreversible | 5-Dehydro-4-deoxy-D-glucarate + H+ -> 2,5-Dioxopentanoate + CO2 + H2O | cytosol | - | I33_RS01400 | -
glucarate dehydratase | D-glucarate(2-) -> 5-Dehydro-4-deoxy-D-glucarate + H2O | cytosol | 4.2.1.40 | I33_RS01415 | -
D-glucarate hydro-lyase | D-glucarate(2-) -> 2-Dehydro-3-deoxy-D-glucarate + H2O | cytosol | 4.2.1.40 | I33_RS01415 | -